# Histidine metabolism - Corynebacterium anserum
KEGG pathway cans00340
Organism: Corynebacterium anserum (Prokaryotes > Bacteria > Actinomycetota > Corynebacterium)
Projected from a reference pathway through KEGG orthologs, so not all of it need apply to this organism.
Class: Metabolism > Amino acid metabolism

[Histidine biosynthesis, PRPP => histidine (module M00026, partly present)]
1) 5-Phospho-alpha-D-ribose 1-diphosphate <=> 1-(5-Phospho-D-ribosyl)-ATP. 1-(5-Phospho-D-ribosyl)-ATP + Diphosphate <=> ATP + 5-Phospho-alpha-D-ribose 1-diphosphate (R01071, EC 2.4.2.17). Catalysed by ATP phosphoribosyltransferase: GP473_04305.
2) 1-(5-Phospho-D-ribosyl)-ATP => Phosphoribosyl-AMP. Reaction R04035. No gene is listed for this step.
3) Phosphoribosyl-AMP => 5-(5-Phospho-D-ribosylaminoformimino)-1-(5-phosphoribosyl)-imidazole-4-carboxamide. Phosphoribosyl-AMP + H2O <=> 5-(5-Phospho-D-ribosylaminoformimino)-1-(5-phosphoribosyl)-imidazole-4-carboxamide (R04037, EC 3.5.4.19). Catalysed by phosphoribosyl-AMP cyclohydrolase: hisI (GP473_03675).
4) 5-(5-Phospho-D-ribosylaminoformimino)-1-(5-phosphoribosyl)-imidazole-4-carboxamide <=> N-(5'-Phospho-D-1'-ribulosylformimino)-5-amino-1-(5''-phospho-D-ribosyl)-4-imidazolecarboxamide (R04640, EC 5.3.1.16). Catalysed by phosphoribosyl isomerase A: priA (GP473_03660).
5) N-(5'-Phospho-D-1'-ribulosylformimino)-5-amino-1-(5''-phospho-D-ribosyl)-4-imidazolecarboxamide => D-erythro-1-(Imidazol-4-yl)glycerol 3-phosphate. N-(5'-Phospho-D-1'-ribulosylformimino)-5-amino-1-(5''-phospho-D-ribosyl)-4-imidazolecarboxamide + L-Glutamine <=> D-erythro-1-(Imidazol-4-yl)glycerol 3-phosphate + 1-(5'-Phosphoribosyl)-5-amino-4-imidazolecarboxamide + L-Glutamate (R04558, EC 4.3.2.10). Catalysed by imidazole glycerol-phosphate synthase subunit HisF: hisF (GP473_03670); imidazole glycerol-phosphate synthase subunit HisH: hisH (GP473_03655).
6) D-erythro-1-(Imidazol-4-yl)glycerol 3-phosphate => 3-(Imidazol-4-yl)-2-oxopropyl phosphate. D-erythro-1-(Imidazol-4-yl)glycerol 3-phosphate <=> 3-(Imidazol-4-yl)-2-oxopropyl phosphate + H2O (R03457, EC 4.2.1.19). Catalysed by imidazoleglycerol-phosphate dehydratase: hisB (GP473_03645).
7) 3-(Imidazol-4-yl)-2-oxopropyl phosphate <=> L-Histidinol phosphate. L-Histidinol phosphate + 2-Oxoglutarate <=> 3-(Imidazol-4-yl)-2-oxopropyl phosphate + L-Glutamate (R03243, EC 2.6.1.9). Catalysed by histidinol-phosphate aminotransferase: GP473_03640, GP473_08975.
8) L-Histidinol phosphate => L-Histidinol. L-Histidinol phosphate + H2O <=> L-Histidinol + Orthophosphate (R03013, EC 3.1.3.15). Catalysed by histidinol-phosphatase: hisN (GP473_02160).
9) L-Histidinol => L-Histidinal. L-Histidinol + NAD+ <=> L-Histidinal + NADH + H+ (R03012, EC 1.1.1.23). Catalysed by histidinol dehydrogenase: hisD (GP473_03635).
10) L-Histidinal => L-Histidine. L-Histidinal + H2O + NAD+ <=> L-Histidine + NADH + H+ (R01163, EC 1.1.1.23). Catalysed by histidinol dehydrogenase: hisD.
